Organism: Terribacillus aidingensis. Proteins placed by automatic annotation (unreviewed entries).

Sub-pathway: glycerone phosphate from L-rhamnose
Step 1 of 3: L-rhamnose isomerase (EC 5.3.1.14). Genes: rhaA (SAMN05421503_1805, A0A285NM66)
  L-rhamnopyranose = L-rhamnulose [RHEA:23160]

Pathway: L-rhamnose degradation (carbohydrate degradation) in Terribacillus aidingensis.
